Organism: Helcococcus kunzii ATCC 51366. Proteins placed by automatic annotation (unreviewed entries).

Sub-pathway: IMP from 5-formamido-1-(5-phospho-D-ribosyl)imidazole-4-carboxamide
Step 1 of 1: IMP cyclohydrolase (EC 3.5.4.10); phosphoribosylaminoimidazolecarboxamide formyltransferase (EC 2.1.2.3). Genes: purH (HMPREF9709_00521, H3NMG0)
  IMP + H2O = 5-formamido-1-(5-phospho-D-ribosyl)imidazole-4-carboxamide [RHEA:18445]
  (6R)-10-formyltetrahydrofolate + 5-amino-1-(5-phospho-beta-D-ribosyl)imidazole-4-carboxamide = 5-formamido-1-(5-phospho-D-ribosyl)imidazole-4-carboxamide + (6S)-5,6,7,8-tetrahydrofolate [RHEA:22192]

Sub-pathway: N(1)-(5-phospho-D-ribosyl)glycinamide from 5-phospho-alpha-D-ribose 1-diphosphate
Step 1 of 2: amidophosphoribosyltransferase (EC 2.4.2.14). Genes: purF (HMPREF9709_00518, H3NMF7)
  5-phospho-beta-D-ribosylamine + L-glutamate + diphosphate = 5-phospho-alpha-D-ribose 1-diphosphate + L-glutamine + H2O [RHEA:14905]
Step 2 of 2: phosphoribosylamine--glycine ligase (EC 6.3.4.13). Genes: purD (HMPREF9709_00522, H3NMG1)
  5-phospho-beta-D-ribosylamine + glycine + ATP = N(1)-(5-phospho-beta-D-ribosyl)glycinamide + ADP + phosphate + H(+) [RHEA:17453]

Sub-pathway: N(2)-formyl-N(1)-(5-phospho-D-ribosyl)glycinamide from N(1)-(5-phospho-D-ribosyl)glycinamide (10-formyl THF route)
Step 1 of 1: phosphoribosylglycinamide formyltransferase 1 (EC 2.1.2.2). Genes: purN (HMPREF9709_00520, H3NMF9)
  N(1)-(5-phospho-beta-D-ribosyl)glycinamide + (6R)-10-formyltetrahydrofolate = N(2)-formyl-N(1)-(5-phospho-beta-D-ribosyl)glycinamide + (6S)-5,6,7,8-tetrahydrofolate + H(+) [RHEA:15053]

Sub-pathway: 5-amino-1-(5-phospho-D-ribosyl)imidazole from N(2)-formyl-N(1)-(5-phospho-D-ribosyl)glycinamide
Step 2 of 2: phosphoribosylformylglycinamidine cyclo-ligase (EC 6.3.3.1). Genes: purM (HMPREF9709_00519, H3NMF8)
  2-formamido-N(1)-(5-O-phospho-beta-D-ribosyl)acetamidine + ATP = 5-amino-1-(5-phospho-beta-D-ribosyl)imidazole + ADP + phosphate + H(+) [RHEA:23032]

Sub-pathway: 5-amino-1-(5-phospho-D-ribosyl)imidazole-4-carboxylate from 5-amino-1-(5-phospho-D-ribosyl)imidazole (N5-CAIR route)
Step 1 of 2: 5-(carboxyamino)imidazole ribonucleotide synthase (EC 6.3.4.18). Genes: purK (HMPREF9709_00516, H3NMF5)
  5-amino-1-(5-phospho-beta-D-ribosyl)imidazole + hydrogencarbonate + ATP = 5-carboxyamino-1-(5-phospho-D-ribosyl)imidazole + ADP + phosphate + 2 H(+) [RHEA:19317]
Step 2 of 2: 5-(carboxyamino)imidazole ribonucleotide mutase (EC 5.4.99.18). Genes: purE (HMPREF9709_00515, H3NMF4)
  5-carboxyamino-1-(5-phospho-D-ribosyl)imidazole + H(+) = 5-amino-1-(5-phospho-D-ribosyl)imidazole-4-carboxylate [RHEA:13193]

Sub-pathway: 5-amino-1-(5-phospho-D-ribosyl)imidazole-4-carboxamide from 5-amino-1-(5-phospho-D-ribosyl)imidazole-4-carboxylate
Step 1 of 2: phosphoribosylaminoimidazolesuccinocarboxamide synthase (EC 6.3.2.6). Genes: HMPREF9709_00514 (H3NMF3)
  5-amino-1-(5-phospho-D-ribosyl)imidazole-4-carboxylate + L-aspartate + ATP = (2S)-2-[5-amino-1-(5-phospho-beta-D-ribosyl)imidazole-4-carboxamido]succinate + ADP + phosphate + 2 H(+) [RHEA:22628]

Pathway: IMP biosynthesis via de novo pathway (purine metabolism) in Helcococcus kunzii ATCC 51366.
